L-methionine biosynthesis via de novo pathway in Auricularia subglabra TFB-10046 SS5

Class: Amino-acid biosynthesis. Proteins placed by automatic annotation (unreviewed entries).

Sub-pathway: L-homoserine from L-aspartate
Step 3 of 3: homoserine dehydrogenase (EC 1.1.1.3). Genes: AURDEDRAFT_115989 (J0WWN3)
  L-homoserine + NADP(+) = L-aspartate 4-semialdehyde + NADPH + H(+) [RHEA:15761]
